Pathway: Histidine metabolism - Arcobacter roscoffensis
KEGG pathway aros00340
Organism: Arcobacter roscoffensis (Prokaryotes > Bacteria > Campylobacterota > Arcobacter)
Derived from the reference map by orthology, which does not show that the pathway is active here.
Class: Metabolism > Amino acid metabolism

## Histidine biosynthesis, PRPP => histidine (module M00026, complete in this genome)
Step 1: 5-Phospho-alpha-D-ribose 1-diphosphate <=> 1-(5-Phospho-D-ribosyl)-ATP. 1-(5-Phospho-D-ribosyl)-ATP + Diphosphate <=> ATP + 5-Phospho-alpha-D-ribose 1-diphosphate (R01071, EC 2.4.2.17). Catalysed by ATP phosphoribosyltransferase: hisG (NJU99_02175).
Step 2: 1-(5-Phospho-D-ribosyl)-ATP => Phosphoribosyl-AMP. 1-(5-Phospho-D-ribosyl)-ATP + H2O <=> Phosphoribosyl-AMP + Diphosphate (R04035, EC 3.6.1.31). Catalysed by phosphoribosyl-AMP cyclohydrolase / phosphoribosyl-ATP pyrophosphohydrolase: hisIE (NJU99_00980).
Step 3: Phosphoribosyl-AMP => 5-(5-Phospho-D-ribosylaminoformimino)-1-(5-phosphoribosyl)-imidazole-4-carboxamide. Phosphoribosyl-AMP + H2O <=> 5-(5-Phospho-D-ribosylaminoformimino)-1-(5-phosphoribosyl)-imidazole-4-carboxamide (R04037, EC 3.5.4.19). Catalysed by phosphoribosyl-AMP cyclohydrolase / phosphoribosyl-ATP pyrophosphohydrolase: hisIE.
Step 4: 5-(5-Phospho-D-ribosylaminoformimino)-1-(5-phosphoribosyl)-imidazole-4-carboxamide <=> N-(5'-Phospho-D-1'-ribulosylformimino)-5-amino-1-(5''-phospho-D-ribosyl)-4-imidazolecarboxamide (R04640, EC 5.3.1.16). Catalysed by phosphoribosylformimino-5-aminoimidazole carboxamide ribotide isomerase: hisA (NJU99_03205).
Step 5: N-(5'-Phospho-D-1'-ribulosylformimino)-5-amino-1-(5''-phospho-D-ribosyl)-4-imidazolecarboxamide => D-erythro-1-(Imidazol-4-yl)glycerol 3-phosphate. N-(5'-Phospho-D-1'-ribulosylformimino)-5-amino-1-(5''-phospho-D-ribosyl)-4-imidazolecarboxamide + L-Glutamine <=> D-erythro-1-(Imidazol-4-yl)glycerol 3-phosphate + 1-(5'-Phosphoribosyl)-5-amino-4-imidazolecarboxamide + L-Glutamate (R04558, EC 4.3.2.10). Catalysed by imidazole glycerol-phosphate synthase subunit HisF: hisF (NJU99_00515); imidazole glycerol-phosphate synthase subunit HisH: hisH (NJU99_03215).
Step 6: D-erythro-1-(Imidazol-4-yl)glycerol 3-phosphate => 3-(Imidazol-4-yl)-2-oxopropyl phosphate. D-erythro-1-(Imidazol-4-yl)glycerol 3-phosphate <=> 3-(Imidazol-4-yl)-2-oxopropyl phosphate + H2O (R03457, EC 4.2.1.19). Catalysed by imidazoleglycerol-phosphate dehydratase: hisB (NJU99_09335).
Step 7: 3-(Imidazol-4-yl)-2-oxopropyl phosphate <=> L-Histidinol phosphate. L-Histidinol phosphate + 2-Oxoglutarate <=> 3-(Imidazol-4-yl)-2-oxopropyl phosphate + L-Glutamate (R03243, EC 2.6.1.9). Catalysed by histidinol-phosphate aminotransferase: hisC (NJU99_01530).
Step 8: L-Histidinol phosphate => L-Histidinol. L-Histidinol phosphate + H2O <=> L-Histidinol + Orthophosphate (R03013, EC 3.1.3.15). Catalysed by histidinol-phosphatase (PHP family): NJU99_12485.
Step 9: L-Histidinol => L-Histidinal. L-Histidinol + NAD+ <=> L-Histidinal + NADH + H+ (R03012, EC 1.1.1.23). Catalysed by histidinol dehydrogenase: hisD (NJU99_02645).
Step 10: L-Histidinal => L-Histidine. L-Histidinal + H2O + NAD+ <=> L-Histidine + NADH + H+ (R01163, EC 1.1.1.23). Catalysed by histidinol dehydrogenase: hisD.

## Modules complete in this genome
- Histidine biosynthesis, PRPP => histidine (M00026)
